# Lysine biosynthesis - Geomonas diazotrophica
KEGG pathway gnt00300
Organism: Geomonas diazotrophica (Prokaryotes > Bacteria > Thermodesulfobacteriota > Geomonas)
Derived from the reference map by orthology, which does not show that the pathway is active here.
Class: Metabolism > Amino acid metabolism

[Lysine biosynthesis, DAP aminotransferase pathway, aspartate => lysine (module M00527, complete in this genome)]
(1) L-Aspartate => 4-Phospho-L-aspartate. ATP + L-Aspartate <=> ADP + 4-Phospho-L-aspartate (R00480, EC 2.7.2.4). Catalysed by aspartate kinase: KP003_13270.
(2) 4-Phospho-L-aspartate => L-Aspartate 4-semialdehyde. L-Aspartate 4-semialdehyde + Orthophosphate + NADP+ <=> 4-Phospho-L-aspartate + NADPH + H+ (R02291, EC 1.2.1.11). Catalysed by aspartate-semialdehyde dehydrogenase: KP003_15620, asd (KP003_15625).
(3) L-Aspartate 4-semialdehyde => (2S,4S)-4-Hydroxy-2,3,4,5-tetrahydrodipicolinate. L-Aspartate 4-semialdehyde + Pyruvate <=> (2S,4S)-4-Hydroxy-2,3,4,5-tetrahydrodipicolinate + H2O (R10147, EC 4.3.3.7). Catalysed by 4-hydroxy-tetrahydrodipicolinate synthase: dapA (KP003_19550).
(4) (2S,4S)-4-Hydroxy-2,3,4,5-tetrahydrodipicolinate => 2,3,4,5-Tetrahydrodipicolinate. 2,3,4,5-Tetrahydrodipicolinate + NAD+ + H2O <=> (2S,4S)-4-Hydroxy-2,3,4,5-tetrahydrodipicolinate + NADH + H+ (R04198, EC 1.17.1.8). Catalysed by 4-hydroxy-tetrahydrodipicolinate reductase: KP003_19210, dapB (KP003_19545). Alternatively: 2,3,4,5-Tetrahydrodipicolinate + NADP+ + H2O <=> (2S,4S)-4-Hydroxy-2,3,4,5-tetrahydrodipicolinate + NADPH + H+ (R04199, EC 1.17.1.8). Catalysed by 4-hydroxy-tetrahydrodipicolinate reductase: KP003_19210, dapB.
(5) 2,3,4,5-Tetrahydrodipicolinate <=> LL-2,6-Diaminoheptanedioate. LL-2,6-Diaminoheptanedioate + 2-Oxoglutarate <=> 2,3,4,5-Tetrahydrodipicolinate + L-Glutamate + H2O (R07613, EC 2.6.1.83). Catalysed by LL-diaminopimelate aminotransferase: KP003_19540.
(6) LL-2,6-Diaminoheptanedioate <=> meso-2,6-Diaminoheptanedioate (R02735, EC 5.1.1.7). Catalysed by diaminopimelate epimerase: dapF (KP003_00530).
(7) meso-2,6-Diaminoheptanedioate => L-Lysine. meso-2,6-Diaminoheptanedioate <=> L-Lysine + CO2 (R00451, EC 4.1.1.20). Catalysed by diaminopimelate decarboxylase: KP003_05945, KP003_11520, lysA (KP003_19555).

[Further reactions]
* N-Succinyl-2-L-amino-6-oxoheptanedioate <=> N-Succinyl-LL-2,6-diaminoheptanedioate. N-Succinyl-LL-2,6-diaminoheptanedioate + 2-Oxoglutarate <=> N-Succinyl-2-L-amino-6-oxoheptanedioate + L-Glutamate (R04475, EC 2.6.1.17). Catalysed by acetylornithine/N-succinyldiaminopimelate aminotransferase: KP003_17510.
* meso-2,6-Diaminoheptanedioate => UDP-N-acetylmuramoyl-L-alanyl-gamma-D-glutamyl-meso-2,6-diaminopimelate. ATP + UDP-N-acetylmuramoyl-L-alanyl-D-glutamate + meso-2,6-Diaminoheptanedioate <=> ADP + Orthophosphate + UDP-N-acetylmuramoyl-L-alanyl-gamma-D-glutamyl-meso-2,6-diaminopimelate (R02788, EC 6.3.2.13). Catalysed by UDP-N-acetylmuramoyl-L-alanyl-D-glutamate--2,6-diaminopimelate ligase: KP003_01295.
* UDP-N-acetylmuramoyl-L-alanyl-gamma-D-glutamyl-meso-2,6-diaminopimelate => UDP-N-acetylmuramoyl-L-alanyl-D-glutamyl-6-carboxy-L-lysyl-D-alanyl-D-alanine. ATP + UDP-N-acetylmuramoyl-L-alanyl-gamma-D-glutamyl-meso-2,6-diaminopimelate + D-Alanyl-D-alanine <=> ADP + Orthophosphate + UDP-N-acetylmuramoyl-L-alanyl-D-glutamyl-6-carboxy-L-lysyl-D-alanyl-D-alanine (R04617, EC 6.3.2.10). Catalysed by UDP-N-acetylmuramoyl-tripeptide--D-alanyl-D-alanine ligase: KP003_01300.
* L-Homoserine <=> L-Aspartate 4-semialdehyde. L-Homoserine + NAD+ <=> L-Aspartate 4-semialdehyde + NADH + H+ (R01773, EC 1.1.1.3). Catalysed by homoserine dehydrogenase: KP003_05195.
* L-Homoserine <=> L-Aspartate 4-semialdehyde. L-Homoserine + NADP+ <=> L-Aspartate 4-semialdehyde + NADPH + H+ (R01775, EC 1.1.1.3). Catalysed by homoserine dehydrogenase: KP003_05195.

[Modules complete in this genome]
* Lysine biosynthesis, DAP aminotransferase pathway, aspartate => lysine (M00527)
